Phosphatidylinositol signaling pathway in Cavia porcellus

Class: Signal transduction. Proteins placed by automatic annotation (unreviewed entries).

Member. Genes: Inpp4b (A0A286XN30)
  1D-myo-inositol 3,4-bisphosphate + H2O = 1D-myo-inositol 3-phosphate + phosphate [RHEA:43388]
Member. Genes: Inpp4a (H0VE74)
  1D-myo-inositol 3,4-bisphosphate + H2O = 1D-myo-inositol 3-phosphate + phosphate [RHEA:43388]
  1D-myo-inositol 1,3,4-trisphosphate + H2O = 1D-myo-inositol 1,3-bisphosphate + phosphate [RHEA:43392]
Member. Genes: Inpp4a (A0A286XE12)
  1D-myo-inositol 1,3,4-trisphosphate + H2O = 1D-myo-inositol 1,3-bisphosphate + phosphate [RHEA:43392]
  1D-myo-inositol 3,4-bisphosphate + H2O = 1D-myo-inositol 3-phosphate + phosphate [RHEA:43388]
